A KEGG organism pathway
Organism: Cherax quadricarinatus (Australian red claw crayfish) (Eukaryotes > Animals > other Arthropods > Crustaceans)
The steps and any description are KEGG's general ones. This genome's genes are matched to them by orthology.

Reaction sequence 1
(1) Pyruvate + Thiamin diphosphate => 2-(alpha-Hydroxyethyl)thiamine diphosphate. Pyruvate + Thiamin diphosphate <=> 2-(alpha-Hydroxyethyl)thiamine diphosphate + CO2 (R00014, EC 1.2.4.1). Catalysed by pyruvate dehydrogenase E1 component subunit alpha: 128694712; pyruvate dehydrogenase E1 component subunit beta: Pdhb (128687466).
(2) 2-(alpha-Hydroxyethyl)thiamine diphosphate + Enzyme N6-(lipoyl)lysine <=> [Dihydrolipoyllysine-residue acetyltransferase] S-acetyldihydrolipoyllysine + Thiamin diphosphate (R03270, EC 1.2.4.1). Catalysed by pyruvate dehydrogenase E1 component subunit alpha: 128694712; pyruvate dehydrogenase E1 component subunit beta: Pdhb.
(3) [Dihydrolipoyllysine-residue acetyltransferase] S-acetyldihydrolipoyllysine => Acetyl-CoA + Enzyme N6-(dihydrolipoyl)lysine. Acetyl-CoA + Enzyme N6-(dihydrolipoyl)lysine <=> CoA + [Dihydrolipoyllysine-residue acetyltransferase] S-acetyldihydrolipoyllysine (R02569, EC 2.3.1.12). Catalysed by pyruvate dehydrogenase E2 component (dihydrolipoyllysine-residue acetyltransferase): muc (128698815).
* Alternative to steps 1-3: Pyruvate => Acetyl-CoA. Pyruvate + CoA + NAD+ <=> Acetyl-CoA + CO2 + NADH + H+ (R00209, EC 1.2.1.104). Catalysed by pyruvate dehydrogenase E1 component subunit alpha: 128694712; pyruvate dehydrogenase E1 component subunit beta: Pdhb; dihydrolipoyl dehydrogenase: 128687368; pyruvate dehydrogenase E2 component (dihydrolipoyllysine-residue acetyltransferase): muc.
(4) Enzyme N6-(dihydrolipoyl)lysine <=> Enzyme N6-(lipoyl)lysine. Enzyme N6-(dihydrolipoyl)lysine + NAD+ <=> Enzyme N6-(lipoyl)lysine + NADH + H+ (R07618, EC 1.8.1.4). Catalysed by dihydrolipoyl dehydrogenase: 128687368.

Reaction sequence 2
(1) Octanoyl-[acp] => [Glycine cleavage system H]-N6-octanoyl-L-lysine. Octanoyl-[acp] + Glycine cleavage system H <=> [Glycine cleavage system H]-N6-octanoyl-L-lysine + Acyl-carrier protein (R12428, EC 2.3.1.181). Catalysed by lipoyl(octanoyl) transferase 2: Lipt2 (128704057).
(2) [Glycine cleavage system H]-N6-octanoyl-L-lysine => Dihydrolipoylprotein. [Glycine cleavage system H]-N6-octanoyl-L-lysine + [Fe-S] cluster scaffold protein carrying a [4Fe-4S]2+ cluster + 2 S-Adenosyl-L-methionine + 2 Reduced [2Fe-2S] ferredoxin + 8 H+ <=> Dihydrolipoylprotein + [Fe-S] cluster scaffold protein + 2 Hydrogen sulfide + 4 Fe2+ + 2 L-Methionine + 2 5'-Deoxyadenosine + 2 Oxidized [2Fe-2S] ferredoxin (R12424, EC 2.8.1.8). Catalysed by lipoyl synthase: Las (128696784).
(3) Dihydrolipoylprotein => Enzyme N6-(dihydrolipoyl)lysine. Dihydrolipoylprotein + Lipoyl-carrier protein E2 <=> Glycine cleavage system H + Enzyme N6-(dihydrolipoyl)lysine (R12432, EC 2.3.1.204). Catalysed by lipoyltransferase 1: Lipt1 (128700860).

Reaction sequence 3
(1) Octanoyl-[acp] => [Lipoyl-carrier protein E2]-N6-octanoyl-L-lysine. Octanoyl-[acp] + Lipoyl-carrier protein E2 <=> [Lipoyl-carrier protein E2]-N6-octanoyl-L-lysine + Acyl-carrier protein (R12427, EC 2.3.1.181). Catalysed by lipoyltransferase 1: Lipt1.
(2) [Lipoyl-carrier protein E2]-N6-octanoyl-L-lysine => Enzyme N6-(dihydrolipoyl)lysine. [Lipoyl-carrier protein E2]-N6-octanoyl-L-lysine + [Fe-S] cluster scaffold protein carrying a [4Fe-4S]2+ cluster + 2 S-Adenosyl-L-methionine + 2 Reduced [2Fe-2S] ferredoxin + 8 H+ <=> Enzyme N6-(dihydrolipoyl)lysine + [Fe-S] cluster scaffold protein + 2 Hydrogen sulfide + 4 Fe2+ + 2 L-Methionine + 2 5'-Deoxyadenosine + 2 Oxidized [2Fe-2S] ferredoxin (R12423, EC 2.8.1.8). Catalysed by lipoyl synthase: Las.
(3) From the substrate of step 1: Octanoyl-[acp] => [Glycine cleavage system H]-N6-octanoyl-L-lysine. Reaction R12428 (Lipt2), as in step 1 of reaction sequence 2.
(4) [Glycine cleavage system H]-N6-octanoyl-L-lysine => Dihydrolipoylprotein. Reaction R12424 (Las), as in step 2 of reaction sequence 2.

Reaction sequence 4 (genes listed for only part of it)
(1) Glycine + Lipoylprotein <=> [Protein]-S8-aminomethyldihydrolipoyllysine + CO2 (R03425, EC 1.4.4.2). Catalysed by glycine cleavage system P protein (glycine dehydrogenase): 128684880.
(2) [Protein]-S8-aminomethyldihydrolipoyllysine + Tetrahydrofolate <=> Dihydrolipoylprotein + 5,10-Methylenetetrahydrofolate + Ammonia. Reaction R04125. No gene is listed for this step.
(3) Dihydrolipoylprotein <=> Lipoylprotein. Dihydrolipoylprotein + NAD+ <=> Lipoylprotein + NADH + H+ (R03815, EC 1.8.1.4). Catalysed by dihydrolipoyl dehydrogenase: 128687368.
(4) From the substrate of step 2: Glycine + Tetrahydrofolate => Ammonia + 5,10-Methylenetetrahydrofolate. Glycine + Tetrahydrofolate + NAD+ <=> 5,10-Methylenetetrahydrofolate + Ammonia + CO2 + NADH + H+ (R01221, EC 1.4.1.27). Catalysed by glycine cleavage system P protein (glycine dehydrogenase): 128684880; dihydrolipoyl dehydrogenase: 128687368; glycine cleavage system H protein: ppl (128697500).

Further reactions
* Links Enzyme N6-(dihydrolipoyl)lysine + 2-Methylpropanoyl-CoA and [Dihydrolipoyllysine-residue (2-methylpropanoyl)transferase] S-(2-methylpropanoyl)dihydrolipoyllysine. 2-Methylpropanoyl-CoA + Enzyme N6-(dihydrolipoyl)lysine <=> CoA + [Dihydrolipoyllysine-residue (2-methylpropanoyl)transferase] S-(2-methylpropanoyl)dihydrolipoyllysine (R02662, EC 2.3.1.168). Catalysed by 2-oxoisovalerate dehydrogenase E2 component (dihydrolipoyl transacylase): Dbct (128700053).
* Links Enzyme N6-(dihydrolipoyl)lysine + (S)-2-Methylbutanoyl-CoA and [Dihydrolipoyllysine-residue (2-methylpropanoyl)transferase] S-(2-methylbutanoyl)dihydrolipoyllysine. (S)-2-Methylbutanoyl-CoA + Enzyme N6-(dihydrolipoyl)lysine <=> CoA + [Dihydrolipoyllysine-residue (2-methylpropanoyl)transferase] S-(2-methylbutanoyl)dihydrolipoyllysine (R03174, EC 2.3.1.168). Catalysed by 2-oxoisovalerate dehydrogenase E2 component (dihydrolipoyl transacylase): Dbct.
* Links Enzyme N6-(dihydrolipoyl)lysine + 3-Methylbutanoyl-CoA and [Dihydrolipoyllysine-residue (2-methylpropanoyl)transferase] S-(3-methylbutanoyl)dihydrolipoyllysine. 3-Methylbutanoyl-CoA + Enzyme N6-(dihydrolipoyl)lysine <=> CoA + [Dihydrolipoyllysine-residue (2-methylpropanoyl)transferase] S-(3-methylbutanoyl)dihydrolipoyllysine (R04097, EC 2.3.1.168). Catalysed by 2-oxoisovalerate dehydrogenase E2 component (dihydrolipoyl transacylase): Dbct.
* 2-Oxoglutarate + Thiamin diphosphate => 3-Carboxy-1-hydroxypropyl-ThPP. 2-Oxoglutarate + Thiamin diphosphate <=> 3-Carboxy-1-hydroxypropyl-ThPP + CO2 (R00621, EC 1.2.4.2). Catalysed by 2-oxoglutarate dehydrogenase E1 component: Ogdh (128701534).
* 3-Carboxy-1-hydroxypropyl-ThPP + Enzyme N6-(lipoyl)lysine <=> [Dihydrolipoyllysine-residue succinyltransferase] S-succinyldihydrolipoyllysine + Thiamin diphosphate (R03316, EC 1.2.4.2). Catalysed by 2-oxoglutarate dehydrogenase E1 component: Ogdh.
* Links Thiamin diphosphate + 3-Methyl-2-oxobutanoic acid and 2-Methyl-1-hydroxypropyl-ThPP. 3-Methyl-2-oxobutanoic acid + Thiamin diphosphate <=> 2-Methyl-1-hydroxypropyl-ThPP + CO2 (R07599, EC 1.2.4.4). Catalysed by 2-oxoisovalerate dehydrogenase E1 component subunit alpha: BckdhA (128698247); 2-oxoisovalerate dehydrogenase E1 component subunit beta: BckdhB (128690281).
* Links 2-Methyl-1-hydroxypropyl-ThPP + Enzyme N6-(lipoyl)lysine and Thiamin diphosphate + [Dihydrolipoyllysine-residue (2-methylpropanoyl)transferase] S-(2-methylpropanoyl)dihydrolipoyllysine. 2-Methyl-1-hydroxypropyl-ThPP + Enzyme N6-(lipoyl)lysine <=> [Dihydrolipoyllysine-residue (2-methylpropanoyl)transferase] S-(2-methylpropanoyl)dihydrolipoyllysine + Thiamin diphosphate (R07600, EC 1.2.4.4). Catalysed by 2-oxoisovalerate dehydrogenase E1 component subunit alpha: BckdhA; 2-oxoisovalerate dehydrogenase E1 component subunit beta: BckdhB.
* Links Thiamin diphosphate + 4-Methyl-2-oxopentanoate and 3-Methyl-1-hydroxybutyl-ThPP. 4-Methyl-2-oxopentanoate + Thiamin diphosphate <=> 3-Methyl-1-hydroxybutyl-ThPP + CO2 (R07601, EC 1.2.4.4). Catalysed by 2-oxoisovalerate dehydrogenase E1 component subunit alpha: BckdhA; 2-oxoisovalerate dehydrogenase E1 component subunit beta: BckdhB.
* Links 3-Methyl-1-hydroxybutyl-ThPP + Enzyme N6-(lipoyl)lysine and Thiamin diphosphate + [Dihydrolipoyllysine-residue (2-methylpropanoyl)transferase] S-(3-methylbutanoyl)dihydrolipoyllysine. 3-Methyl-1-hydroxybutyl-ThPP + Enzyme N6-(lipoyl)lysine <=> [Dihydrolipoyllysine-residue (2-methylpropanoyl)transferase] S-(3-methylbutanoyl)dihydrolipoyllysine + Thiamin diphosphate (R07602, EC 1.2.4.4). Catalysed by 2-oxoisovalerate dehydrogenase E1 component subunit alpha: BckdhA; 2-oxoisovalerate dehydrogenase E1 component subunit beta: BckdhB.
* Links Thiamin diphosphate + (S)-3-Methyl-2-oxopentanoic acid and 2-Methyl-1-hydroxybutyl-ThPP. (S)-3-Methyl-2-oxopentanoic acid + Thiamin diphosphate <=> 2-Methyl-1-hydroxybutyl-ThPP + CO2 (R07603, EC 1.2.4.4). Catalysed by 2-oxoisovalerate dehydrogenase E1 component subunit alpha: BckdhA; 2-oxoisovalerate dehydrogenase E1 component subunit beta: BckdhB.
* Links 2-Methyl-1-hydroxybutyl-ThPP + Enzyme N6-(lipoyl)lysine and Thiamin diphosphate + [Dihydrolipoyllysine-residue (2-methylpropanoyl)transferase] S-(2-methylbutanoyl)dihydrolipoyllysine. 2-Methyl-1-hydroxybutyl-ThPP + Enzyme N6-(lipoyl)lysine <=> [Dihydrolipoyllysine-residue (2-methylpropanoyl)transferase] S-(2-methylbutanoyl)dihydrolipoyllysine + Thiamin diphosphate (R07604, EC 1.2.4.4). Catalysed by 2-oxoisovalerate dehydrogenase E1 component subunit alpha: BckdhA; 2-oxoisovalerate dehydrogenase E1 component subunit beta: BckdhB.
* Thiamin diphosphate + 2-Oxoadipate => 4-Carboxy-1-hydroxybutyryl-ThPP. 2-Oxoadipate + Thiamin diphosphate <=> 4-Carboxy-1-hydroxybutyryl-ThPP + CO2 (R13166, EC 1.2.4.-). Catalysed by 2-oxoadipate dehydrogenase E1 component: 128696082.
* 4-Carboxy-1-hydroxybutyryl-ThPP + Enzyme N6-(lipoyl)lysine <=> [Dihydrolipoyllysine-residue succinyltransferase] S-glutaryldihydrolipoyllysine + Thiamin diphosphate (R13167, EC 1.2.4.-). Catalysed by 2-oxoadipate dehydrogenase E1 component: 128696082.
* [Dihydrolipoyllysine-residue succinyltransferase] S-glutaryldihydrolipoyllysine => Enzyme N6-(dihydrolipoyl)lysine + Glutaryl-CoA. Glutaryl-CoA + Enzyme N6-(dihydrolipoyl)lysine <=> CoA + [Dihydrolipoyllysine-residue succinyltransferase] S-glutaryldihydrolipoyllysine (R02571, EC 2.3.1.61). Catalysed by 2-oxoglutarate dehydrogenase E2 component (dihydrolipoamide succinyltransferase): 128703619.
* [Dihydrolipoyllysine-residue succinyltransferase] S-succinyldihydrolipoyllysine => Succinyl-CoA + Enzyme N6-(dihydrolipoyl)lysine. Succinyl-CoA + Enzyme N6-(dihydrolipoyl)lysine <=> CoA + [Dihydrolipoyllysine-residue succinyltransferase] S-succinyldihydrolipoyllysine (R02570, EC 2.3.1.61). Catalysed by 2-oxoglutarate dehydrogenase E2 component (dihydrolipoamide succinyltransferase): 128703619.
* Lipoyl-AMP => Enzyme N6-(lipoyl)lysine. Lipoyl-AMP + Lipoyl-carrier protein E2 <=> Enzyme N6-(lipoyl)lysine + AMP (R12450). Catalysed by lipoyltransferase 1: Lipt1.

Name of this pathway: Lipoic acid metabolism - Cherax quadricarinatus (Australian red claw crayfish)
KEGG pathway cqd00785
Class: Metabolism > Metabolism of cofactors and vitamins

Modules complete in this genome
* Pyruvate oxidation, pyruvate => acetyl-CoA (M00307)
* Lipoic acid biosynthesis, eukaryotes, octanoyl-ACP => dihydrolipoyl-H (M00882)
* Lipoic acid biosynthesis, animals and bacteria, octanoyl-ACP => dihydrolipoyl-H => dihydrolipoyl-E2 (M00883)
